# Mospd2
Organism: Mus musculus (translated from human by orthology)
Evidence: text mining, prediction, high-throughput screens or automatic expansion of pathway diagrams; not curated as such by hand
Identifier: B1AU74

Text-mined or predicted regulation:
1. Transcription factors without a cited paper, each regulates transcription of Mospd2: E2f4, Fos, Mitf, Stat1, Tfap2c [PAZAR, DoRothEA confidence D]